Organism: Nitrincola iocasae. Proteins placed by automatic annotation (unreviewed entries).

Sub-pathway: heme O from protoheme
Step 1 of 1: heme o synthase (EC 2.5.1.141). Genes: cyoE (F5I99_12500, A0A5J6LFD8)
  heme b + (2E,6E)-farnesyl diphosphate + H2O = Fe(II)-heme o + diphosphate [RHEA:28070]

Pathway: heme O biosynthesis (porphyrin-containing compound metabolism) in Nitrincola iocasae.
